Predicted complex ALKBH1-DPYSL4-RAB20-TFCP2 and others
Organism: Homo sapiens
Complex Portal accession: CPX-19809

Components:
- DPYSL4 (Dihydropyrimidinase-related protein 4, UniProt O14531)
- TFCP2 (Alpha-globin transcription factor CP2, UniProt Q12800)
- ALKBH1 (Nucleic acid dioxygenase ALKBH1, UniProt Q13686)
- RAB20 (Ras-related protein Rab-20, UniProt Q9NX57)
- TFCP2L1 (Transcription factor CP2-like protein 1, UniProt Q9NZI6)
- UBP1 (Upstream-binding protein 1, UniProt Q9NZI7)

hu.MAP: huMAP3_13814.1
Evidence: machine learning method evidence used in automatic assertion (ECO:0008004)